Organism: Bos taurus

Inferred computationally, by protein orthology, from the curated human pathway; names of forms and residue numbers follow that pathway's proteins.

Steps in order:

Reaction 1: RHOBTB1 binds GTP
Inputs: GTP [cytosol] + RHOBTB1 [endosome membrane]
Outputs: RHOBTB1:GTP [endosome membrane]
Where:
  RHOBTB1:GTP = complex of GTP, RHOBTB1
PMID: 24608665, 31871319, 27314390
Leads to: step 2

Reaction 2: RHOBTB1 binds interacting proteins at the endosome membrane
Inputs: RHOBTB1:GTP [endosome membrane] + RHOBTB1 interacting proteins [cytosol]
Outputs: RHOBTB1:GTP:RHOBTB1 interacting proteins [endosome membrane]
Where:
  RHOBTB1 interacting proteins = any of CUL3, ROCK1, ROCK2, PDE5A, CCT2, CCT7, COPS2, COPS4, CPSF7, GPS1, HNRNPC, MYO6, RBBP6, RBMX, RNF20, E1BNF6, SRRM1, STK38, TRA2B, VIM
  RHOBTB1:GTP:RHOBTB1 interacting proteins = complex of RHOBTB1:GTP, RHOBTB1 interacting proteins
PMID: 31871319, 18835386, 30896450, 31431478

Participating genes (21): CCT2, CCT7, COPS2, COPS4, CPSF7, CUL3, E1BNF6, GPS1, HNRNPC, MYO6, PDE5A, RBBP6, RBMX, RHOBTB1, RNF20, ROCK1, ROCK2, SRRM1, STK38, TRA2B, VIM

These steps make up the pathway: RHOBTB1 GTPase cycle
Reactome R-BTA-9013422

Parent pathway: RHOBTB GTPase Cycle

PMID: 27314390, 18298893, 32354068